# Mycolic acid biosynthesis - Alcaligenes aquatilis
KEGG pathway aaqu00074
Organism: Alcaligenes aquatilis (Prokaryotes > Bacteria > Betaproteobacteria > Alcaligenes)
The steps and any description are KEGG's general ones. This genome's genes are matched to them by orthology.
Only part of this genome's gene assignments is listed here.
Class: Metabolism > Lipid metabolism

## Reactions
* Malonyl-CoA + Acyl-carrier protein => Malonyl-[acyl-carrier protein]. Malonyl-CoA + Acyl-carrier protein <=> CoA + Malonyl-[acyl-carrier protein] (R01626, EC 2.3.1.39). Catalysed by [acyl-carrier-protein] S-malonyltransferase: D3M96_06070, fabD (D3M96_13760).
* Apo-[acyl-carrier protein] => Acyl-carrier protein. CoA + Apo-[acyl-carrier protein] <=> Adenosine 3',5'-bisphosphate + Acyl-carrier protein (R01625, EC 2.7.8.7). Catalysed by holo-[acyl-carrier protein] synthase: D3M96_12665.
